Phosphotransferase system (PTS) - Acinetobacter colistiniresistens
KEGG pathway acoi02060
Organism: Acinetobacter colistiniresistens (Prokaryotes > Bacteria > other Gammaproteobacteria > Acinetobacter)
Derived from the reference map by orthology, which does not show that the pathway is active here.
Class: Environmental Information Processing > Membrane transport

Interactions and regulation (reference wiring, genes placed by orthology):
* ptsP activates NQU59_00240 [ptsO] by phosphorylation.

Genes:
* ptsP (NQU59_01195): phosphoenolpyruvate--protein phosphotransferase [K08484; EC 2.7.3.9]
* NQU59_00240: HPr family phosphocarrier protein [K08485]
